Organism: Morganella morganii subsp. morganii KT. Proteins placed by automatic annotation (unreviewed entries).

Member: anhydro-N-acetylmuramic acid kinase (EC 2.7.1.170). Genes: anmK (MU9_2385, J7U412)
  1,6-anhydro-N-acetyl-beta-muramate + ATP + H2O = N-acetyl-D-muramate 6-phosphate + ADP + H(+) [RHEA:24952]
Member: N-acetylmuramic acid 6-phosphate etherase (EC 4.2.1.126). Genes: murQ (MU9_668, M1S578)
  N-acetyl-D-muramate 6-phosphate + H2O = N-acetyl-D-glucosamine 6-phosphate + (R)-lactate [RHEA:26410]

Pathway: 1,6-anhydro-N-acetylmuramate degradation (amino-sugar metabolism) in Morganella morganii subsp. morganii KT.
